Chlorella Ohadii GEM (fayazsoleymani/c_ohadii_GEM), a genome-scale metabolic model of Chlorella ohadii: subsystems with one or two reactions (part 3 of 8)
The model file names no subsystems; reactions are grouped by the subsystem or pathway that their identifiers have in BiGG, VMH, KEGG or MetaCyc, so a group may be only a fragment of its pathway.

pyrimidine ribonucleosides salvage II
- uridine + H2O => D-Ribofuranose + uracil in the cytoplasm. uridine nucleosidase;uridine ribohydrolase (EC 3.2.2.3), encoded by KAI7841493.1 or KAI7845743.1.

superpathway of guanine and guanosine salvage
- guanine [chloroplast] + 5-phospho-alpha-D-ribose 1-diphosphate [chloroplast] + 3.81682e-05 prot_KAI7843886.1 [0] => diphosphate [chloroplast] + GMP [chloroplast]. guanine phosphoribosyltransferase (EC 2.4.2.8), encoded by KAI7837914.1.

guanine and guanosine salvage
- UDP-alpha-D-glucose [cytoplasm] + 2 NAD+ [cytoplasm] + H2O [cytoplasm] => pmet_UGD-RXN [0]. UDP-glucose dehydrogenase;UDP-glucose 6-dehydrogenase (EC 1.1.1.22), encoded by KAI7844369.1 or KAI7845979.1.

guanine and guanosine salvage II
- UDP-alpha-D-glucose [cytoplasm] + 2 NAD+ [cytoplasm] + H2O [cytoplasm] => pmet_UGD-RXN [0]. UDP-glucose dehydrogenase;UDP-glucose 6-dehydrogenase (EC 1.1.1.22), encoded by KAI7844369.1 or KAI7845979.1.

teichuronic acid biosynthesis (B. subtilis 168)
- uroporphyrinogen-III [mitochondrion] + S-adenosyl-L-methionine [mitochondrion] + 0.000118299 prot_KAI7845979.1 [0] => precorrin-1 [mitochondrion] + H+ [mitochondrion] + S-adenosyl-L-homocysteine [mitochondrion]. S-adenosyl-L-methionine:uroporphyrinogen-III C-methyltransferase;uroporphyrinogen-III (C2)-methyltransferase;uroporphyrin-III (C2)-methyltransferase, encoded by KAI7839770.1.

UDP-alpha-D-glucuronate biosynthesis (from UDP-glucose)
- uroporphyrinogen-III [mitochondrion] + S-adenosyl-L-methionine [mitochondrion] + 0.000118299 prot_KAI7845979.1 [0] => precorrin-1 [mitochondrion] + H+ [mitochondrion] + S-adenosyl-L-homocysteine [mitochondrion]. S-adenosyl-L-methionine:uroporphyrinogen-III C-methyltransferase;uroporphyrinogen-III (C2)-methyltransferase;uroporphyrin-III (C2)-methyltransferase, encoded by KAI7839770.1.

dimethylsulfoniopropanoate biosynthesis III (algae)
- dTDP-2,6-dideoxy-D-glycero-hex-2-enos-4-ulose [cytoplasm] + NADH-P-OR-NOP [cytoplasm] + 2 H+ [cytoplasm] => pmet_RXN-12940 [0]. dTDP-(2R,6S)-6-hydroxy-2-methyl-3-oxo-3,6-dihydro-2H-pyran-4-olate 3-ketoreductase (dTDP-4-dehydro-2,6-dideoxy-alpha-D-allose-forming), encoded by KAI7836703.1 or KAI7843095.1.

dTDP-L-mycarose biosynthesis
- General-Protein-Substrates + H2O => 2 H+ + 2 Peptides-holder in the mitochondrion. serine endoprotease, encoded by KAI7837584.1 or KAI7842916.1 or KAI7844815.1.

ethylmalonyl-CoA pathway
- (2S)-ethylmalonyl-CoA [mitochondrion] + 1.4296e-05 prot_KAI7836703.1 [0] => (2R)-ethylmalonyl-CoA [mitochondrion]. ethylmalonyl-CoA epimerase (EC 5.1.99.1), encoded by KAI7838542.1.
- arachidonate + oxygen + Red-NADPH-Hemoprotein-Reductases => 20-hydroxyarachidonate + H2O + Ox-NADPH-Hemoprotein-Reductases in the endoplasmicReticulum. arachidonate omega-hydroxylase, encoded by KAI7837525.1.

UDP-alpha-D-xylose biosynthesis
- UDP-alpha-D-glucuronate [cytoplasm] + H+ [cytoplasm] + 8.61545e-06 prot_KAI7836703.1 [0] => CO2 [cytoplasm] + UDP-alpha-D-xylose [cytoplasm]. UDP-glucuronate decarboxylase;UDP-xylose synthase;UDP-D-xylose synthase (EC 4.1.1.35), encoded by KAI7835841.1.
- 8 isopentenyl diphosphate [cytoplasm] + (2E,6E)-farnesyl diphosphate [cytoplasm] + 0.000185512 prot_KAI7836703.1 [0] => 8 diphosphate [cytoplasm] + di-trans,octa-cis-undecaprenyl diphosphate [cytoplasm]. ditrans,polycis-undecaprenyl-diphosphate synthase [(2E,6E)-farnesyl-diphosphate specific] (EC 2.5.1.31), encoded by KAI7836907.1.

di-trans,poly-cis-undecaprenyl phosphate biosynthesis
- oxygen [cytoplasm] + H2O [cytoplasm] + urate [cytoplasm] + 3.70487e-05 prot_KAI7836703.1 [0] => hydrogen peroxide [cytoplasm] + (S)-5-hydroxyisourate [cytoplasm]. urate hydroxylase (EC 1.7.3.3), encoded by KAI7845866.1.

urate conversion to allantoin I
- FORMYL-THF-GLU-N + L-methionyl-tRNAfmet => N-formyl-L-methionyl-tRNAfmet + H+ + THF-GLU-N in the mitochondrion. 10-formyltetrahydrofolate:L-methionyl-tRNAfMet N-formyltransferase (EC 2.1.2.9), encoded by KAI7842204.1.

aromatic biogenic amine degradation (bacteria)
- dithioholomycin + oxygen => holomycin + hydrogen peroxide in the cytoplasm. holomycin dithiol oxidase, encoded by KAI7843319.1 or KAI7843320.1.
- oxygen [cytoplasm] + H2O [cytoplasm] + spermidine [cytoplasm] => pmet_RXN-10747 [0]. spermidine oxidase_cytoplasm (EC 1.5.3.14), encoded by KAI7839245.1 or KAI7844576.1 or KAI7845407.1.

dopamine degradation
- dithioholomycin + oxygen => holomycin + hydrogen peroxide in the cytoplasm. holomycin dithiol oxidase, encoded by KAI7843319.1 or KAI7843320.1.

holomycin biosynthesis
- 4alpha-carboxy-ergosta-7,24(241)-dien-3beta-ol + NAD+ => episterone + NADH + CO2 in the endoplasmicReticulum. 3beta-hydroxysteroid dehydrogenase/C4-decarboxylase;4alpha-carboxy-ergosta-7,24(241)-dien-3beta-ol 3-dehydrogenase;4alpha-carboxy-ergosta-7,24(241)-dien-3beta-ol hydroxysteroid dehydrogenase / C4-decarboxylase (EC 1.1.1.418), encoded by KAI7837736.1.
- NADPH + H+ + Hex-2-enoyl-ACPs => Hexanoyl-ACPs + NADP+ in the cytoplasm. (2E)-hex-2-enoyl-[acp] reductase (EC 1.3.1.104, 1.3.1.10, 1.3.1.39), encoded by KAI7836141.1 or KAI7836759.1 or KAI7836957.1.

L-malate degradation II
- Histone-H3-K4 [cytoplasm] + 3 S-adenosyl-L-methionine [cytoplasm] => pmet_RXN-20616 [0]. [histone-H3]-lysine-4 N-methyltransferase;histone-lysine N-methyltransferase (EC 2.1.1.354), encoded by KAI7840653.1 or KAI7841397.1 or KAI7843621.1.

L-carnitine degradation III
- Histone-H3-K4 [cytoplasm] + 3 S-adenosyl-L-methionine [cytoplasm] => pmet_RXN-20616 [0]. [histone-H3]-lysine-4 N-methyltransferase;histone-lysine N-methyltransferase (EC 2.1.1.354), encoded by KAI7840653.1 or KAI7841397.1 or KAI7843621.1.

4-amino-2-methyl-5-diphosphomethylpyrimidine biosynthesis
- 5-amino-1-(5-phospho-beta-D-ribosyl)imidazole [chloroplast] + S-adenosyl-L-methionine [chloroplast] + 0.000132428 prot_KAI7841397.1 [0] => 3 H+ [chloroplast] + 4-amino-2-methyl-5-(phosphooxymethyl)pyrimidine [chloroplast] + carbon monoxide [chloroplast] + 5'-deoxyadenosine [chloroplast] + formate [chloroplast] + L-methionine [chloroplast]. phosphomethylpyrimidine synthase (EC 4.1.99.17), encoded by KAI7843583.1.
- N4-(beta-N-acetyl-D-glucosaminyl)-L-asparagine [extracellular] + H2O [extracellular] + 2.97962e-05 prot_KAI7841397.1 [0] => H+ [extracellular] + L-aspartate [extracellular] + N-acetyl-beta-glucosaminylamine [extracellular]. L-asparaginase (EC 3.5.1.26), encoded by KAI7835358.1.

long-chain fatty acid activation
- Long-Chain-Fatty-Acids + CoA + ATP => Long-Chain-Acyl-CoAs + diphosphate + AMP in the endoplasmicReticulum. long-chain-fatty-acid-CoA ligase;long-chain acyl-CoA synthetase;Very long-chain acyl-CoA synthetase;long-chain-fatty-acidmdashCoA ligase (EC 6.2.1.3), encoded by KAI7841263.1 or KAI7841264.1 or KAI7842010.1 or KAI7842011.1 or KAI7842012.1 or KAI7842469.1 or KAI7845744.1.
- 3-Oxo-Delta-4-Steroids [endoplasmicReticulum] + H+ [endoplasmicReticulum] + NADPH [endoplasmicReticulum] + 5.82161e-05 prot_KAI7846446.1 [0] => 3-Oxo-5-Alpha-Steroids [endoplasmicReticulum] + NADP+ [endoplasmicReticulum]. a 3-oxo-Delta4-steroid 5alpha-reductase (EC 1.3.1.22), encoded by KAI7842014.1.

phosphatidylcholine acyl editing
- 3-Oxo-Delta-4-Steroids [endoplasmicReticulum] + H+ [endoplasmicReticulum] + NADPH [endoplasmicReticulum] + 5.82161e-05 prot_KAI7846446.1 [0] => 3-Oxo-5-Alpha-Steroids [endoplasmicReticulum] + NADP+ [endoplasmicReticulum]. a 3-oxo-Delta4-steroid 5alpha-reductase (EC 1.3.1.22), encoded by KAI7842014.1.

alkane biosynthesis II
- 3-Oxo-Delta-4-Steroids [endoplasmicReticulum] + H+ [endoplasmicReticulum] + NADPH [endoplasmicReticulum] + 5.82161e-05 prot_KAI7846446.1 [0] => 3-Oxo-5-Alpha-Steroids [endoplasmicReticulum] + NADP+ [endoplasmicReticulum]. a 3-oxo-Delta4-steroid 5alpha-reductase (EC 1.3.1.22), encoded by KAI7842014.1.

wax esters biosynthesis II
- 3-Oxo-Delta-4-Steroids [endoplasmicReticulum] + H+ [endoplasmicReticulum] + NADPH [endoplasmicReticulum] + 5.82161e-05 prot_KAI7846446.1 [0] => 3-Oxo-5-Alpha-Steroids [endoplasmicReticulum] + NADP+ [endoplasmicReticulum]. a 3-oxo-Delta4-steroid 5alpha-reductase (EC 1.3.1.22), encoded by KAI7842014.1.

long chain fatty acid ester synthesis (engineered)
- 3-Oxo-Delta-4-Steroids [endoplasmicReticulum] + H+ [endoplasmicReticulum] + NADPH [endoplasmicReticulum] + 5.82161e-05 prot_KAI7846446.1 [0] => 3-Oxo-5-Alpha-Steroids [endoplasmicReticulum] + NADP+ [endoplasmicReticulum]. a 3-oxo-Delta4-steroid 5alpha-reductase (EC 1.3.1.22), encoded by KAI7842014.1.

CMP-N-acetylneuraminate biosynthesis I (eukaryotes)
- (3S)-2,3-epoxy-2,3-dihydrosqualene [endoplasmicReticulum] + 0.000272257 prot_KAI7842955.1 [0] => cycloartenol [endoplasmicReticulum]. cycloartenol synthase (EC 5.4.99.8), encoded by KAI7837939.1.

cycloartenol biosynthesis
- (Z)-1-(glutathion-S-yl)-N-hydroxy-2-phenylethan-1-imine + H2O => (Z)-1-(L-cysteinyglycin-S-yl)-N-hydroxy-2-phenylethan-1-imine + L-glutamate in the cytoplasm. phenylacetohydroximoyl-glutathione gamma-glutamyl peptidase (EC 3.4.19.16), encoded by KAI7839749.1.

glucosinolate biosynthesis from phenylalanine
- N-(5-phosphoribosyl)-anthranilate [chloroplast] + 2.37054e-05 prot_KAI7842955.1 [0] => 1-(2-carboxyphenylamino)-1-deoxy-D-ribulose 5-phosphate [chloroplast]. phosphoribosylanthranilate isomerase (EC 5.3.1.24), encoded by KAI7837861.1.

L-threonine degradation V
- 2 Reduced-2Fe-2S-Ferredoxins + 2 S-adenosyl-L-methionine + tRNA-adenine-37 => S-adenosyl-L-homocysteine + 2 Oxidized-2Fe-2S-Ferredoxins + tRNA-2methyladenine-37 + 5'-deoxyadenosine + L-methionine in the cytoplasm. tRNA m2A37 methyltransferase, encoded by KAI7839520.1 or KAI7841118.1 or KAI7844767.1.

hyperforin and adhyperforin biosynthesis
- prenyl diphosphate + phlorisobutanophenone => 4-prenylphlorisobutyrophenone + H+ + diphosphate in the chloroplast. phlorisobutyrophenone dimethylallyltransferase (EC 2.5.1.136), encoded by KAI7839417.1.
- molybdate [cytoplasm] + molybdopterin adenine dinucleotide [cytoplasm] + H+ [cytoplasm] + 9.03569e-05 prot_KAI7841716.1 [0] => AMP [cytoplasm] + MoO2-molybdopterin cofactor [cytoplasm] + H2O [cytoplasm]. molybdopterin molybdotransferase, encoded by KAI7845411.1.

colupulone and cohumulone biosynthesis
- prenyl diphosphate + phlorisobutanophenone => 4-prenylphlorisobutyrophenone + H+ + diphosphate in the chloroplast. phlorisobutyrophenone dimethylallyltransferase (EC 2.5.1.136), encoded by KAI7839417.1.

glutaminyl-tRNAgln biosynthesis via transamidation
- 5-aminolevulinate + ATP + CoA => 5-aminolevulinyl-CoA + AMP + diphosphate in the chloroplast. 5-aminolevulinate-CoA ligase, encoded by KAI7844604.1.
- MPT-Synthase-small-subunits + H+ + ATP => Carboxyadenylated-MPT-synthases + diphosphate in the cytoplasm. molybdopterin-synthase adenylyltransferase (EC 2.7.7.80), encoded by KAI7842611.1.

2-amino-3-hydroxycyclopent-2-enone biosynthesis
- Donor-H2 + urocanate => Acceptor + 3-(1H-imidazol-4-yl)propanoate in the cytoplasm. urocanate reductase (EC 1.3.99.33), encoded by KAI7844172.1.

ceramide degradation
- Sphingoid-1-phosphates => O-phosphoethanolamine + Aldehydes in the endoplasmicReticulum. sphingoid 1-phosphate lyase, encoded by KAI7840937.1.

ceramide degradation (generic)
- D-ribulose 5-phosphate [chloroplast] + ATP [chloroplast] + 0.000215176 prot_KAI7843054.1 [0] => D-ribulose-1,5-bisphosphate [chloroplast] + H+ [chloroplast] + ADP [chloroplast]. phosphoribulokinase (EC 2.7.1.19), encoded by KAI7837150.1.
- lignoceroyl-CoA [endoplasmicReticulum] + H+ [endoplasmicReticulum] + malonyl-CoA [endoplasmicReticulum] + 0.000145965 prot_KAI7844732.1 [0] => 3-oxocerotoyl-CoA [endoplasmicReticulum] + CO2 [endoplasmicReticulum] + CoA [endoplasmicReticulum]. 3-oxo-cerotoyl-CoA synthase;3-oxocerotoyl-CoA synthase (EC 2.3.1.199), encoded by KAI7840225.1.

pyruvate fermentation to (R)-acetoin II
- 2 oxygen + (S)-scoulerine + H+ => dehydroscoulerine + 2 hydrogen peroxide in the cytoplasm. (S)-scoulerine oxidase, encoded by KAI7835327.1.
- H+ + NADPH + 3-Oxo-octanoyl-ACPs => NADP+ + 3-Hydroxy-octanoyl-ACPs in the chloroplast. (R)-3-hydroxyoctanoyl-[acp] reductase;(R)-3-hydroxyoctanoyl-[acyl-carrier-protein]:NADP+ oxidoreductase;3-oxooctanoyl-[acyl-carrier protein] reductase_chloroplast (EC 1.1.1.100), encoded by KAI7836863.1 or KAI7842249.1.

dehydroscoulerine biosynthesis
- CPD-5162 + 2 GDP-alpha-D-mannose => CPD-5164 + 2 H+ + 2 GDP in the endoplasmicReticulum. DP-Man:Man3GlcNAc2-PP-dolichol alpha-1,2-mannosyltransferase (EC 2.4.1.131), encoded by KAI7840213.1.
- Ubiquinols + 2 Cytochromes-C-Oxidized => 2 H+ + Ubiquinones + 2 Cytochromes-C-Reduced in the mitochondrion. ubiquinol-cytochrome C oxidoreductase;cytochrome bc1 complex;ubiquinolmdashcytochrome-c reductase;cytochrome c reductase (EC 7.1.1.8), encoded by KAI7841420.1.

allantoin degradation IV (anaerobic)
- 2 FERROCYTOCHROME-B5 + Glucosyl-acyl-sphinganines + 2 H+ + oxygen => 2 FERRICYTOCHROME-B5 + Glucosyl-acyl-sphingosines + 2 H2O in the endoplasmicReticulum. D-glucosyl-N-acylsphinganine 4-desaturase (EC 1.14.19.17), encoded by KAI7840390.1.

L-citrulline degradation
- 2 FERROCYTOCHROME-B5 + Glucosyl-acyl-sphinganines + 2 H+ + oxygen => 2 FERRICYTOCHROME-B5 + Glucosyl-acyl-sphingosines + 2 H2O in the endoplasmicReticulum. D-glucosyl-N-acylsphinganine 4-desaturase (EC 1.14.19.17), encoded by KAI7840390.1.
- H2O + N-Acylphosphatidylethanolamines => N-Acylethanolamines + H+ + L-PHOSPHATIDATE in the cytoplasm. N-acylphosphatidylethanolamine-hydrolysing phospholipase (EC 3.1.4.54), encoded by KAI7844885.1.

magnoflorine biosynthesis
- O-D-MANNOSYL-PROTEIN + GDP-alpha-D-mannose => Man-12-Man-Proteins + H+ + GDP in the endoplasmicReticulum. alpha-D-mannosyl-[protein] alpha-1,2 mannosyltransferase, encoded by KAI7840505.1.

assimilatory sulfate reduction I
- H2O + ATP + L-glutamine + L-glutamyl-tRNAGln => Charged-GLN-tRNAs + phosphate + H+ + ADP + L-glutamate in the cytoplasm. glutamyl-tRNA(Gln) amidotransferase;aspartyl-tRNAAsn amidotransferase;glutamyl-tRNAGln amidotransferase (EC 6.3.5.7), encoded by (KAI7840759.1 and KAI7844607.1) or KAI7836709.1 or KAI7839845.1.

VTC2 cycle
- GDP-beta-L-galactose [cytoplasm] + alpha-D-mannose 1-phosphate [cytoplasm] + 1.35665e-05 prot_KAI7840338.1 [0] => beta-L-galactose 1-phosphate [cytoplasm] + GDP-alpha-D-mannose [cytoplasm]. GDP-L-galactose:mannose-1-phosphate guanylyltransferase (EC 2.7.7.69), encoded by KAI7837290.1.
- beta-L-arabinopyranose [cytoplasm] + ATP [cytoplasm] + 8.80195e-05 prot_KAI7840338.1 [0] => beta-L-arabinose 1-phosphate [cytoplasm] + H+ [cytoplasm] + ADP [cytoplasm]. arabinose kinase (EC 2.7.1.46), encoded by KAI7840483.1.

superpathway of (Kdo)2-lipid A biosynthesis
- D-arabinofuranose 5-phosphate + phosphoenolpyruvate + H2O => 3-deoxy-D-manno-octulosonate 8-phosphate + phosphate in the cytoplasm. 3-deoxy-D-manno-octulosonate 8-phosphate synthase;3-deoxy-8-phosphooctulonate synthase (EC 2.5.1.55), encoded by KAI7837884.1.

CMP-8-amino-3,8-dideoxy-D-manno-octulosonate biosynthesis
- alpha-carotene [endoplasmicReticulum] + oxygen [endoplasmicReticulum] + Red-NADPH-Hemoprotein-Reductases [endoplasmicReticulum] => pmet_RXN-12226 [0]. alpha carotene epsilon-monooxygenase (EC 1.14.14.158), encoded by KAI7835734.1 or KAI7837558.1 or KAI7840431.1 or KAI7840432.1 or KAI7840433.1.

CMP-3-deoxy-D-manno-octulosonate biosynthesis
- alpha-carotene [endoplasmicReticulum] + oxygen [endoplasmicReticulum] + Red-NADPH-Hemoprotein-Reductases [endoplasmicReticulum] => pmet_RXN-12226 [0]. alpha carotene epsilon-monooxygenase (EC 1.14.14.158), encoded by KAI7835734.1 or KAI7837558.1 or KAI7840431.1 or KAI7840432.1 or KAI7840433.1.
- 5-enolpyruvoyl-shikimate 3-phosphate => phosphate + chorismate in the mitochondrion. chorismate synthase (EC 4.2.3.5), encoded by KAI7836349.1 or KAI7836348.1.

UDP-beta-L-arabinose biosynthesis II (from beta-L-arabinose)
- oxalyl-CoA [cytoplasm] + H+ [cytoplasm] + 1.51677e-05 prot_KAI7840433.1 [0] => CO2 [cytoplasm] + formyl-CoA [cytoplasm]. oxalyl-CoA decarboxylase (EC 4.1.1.8), encoded by KAI7845328.1.

oxalate degradation VI
- Donor-H2 + Ribosomal-protein-S12-Asp89 + 2 S-adenosyl-L-methionine + Sulfurated-Sulfur-Acceptors => S-adenosyl-L-homocysteine + Acceptor + Ribosomal-protein-S12-3-methylthio-Asp89 + Unsulfurated-Sulfur-Acceptors + 2 H+ + 5'-deoxyadenosine + L-methionine in the cytoplasm. protein methylthiotransferase (EC 2.8.4.4), encoded by KAI7843090.1.
- L-aspartate [cytoplasm] + 5-amino-1-(5-phospho-D-ribosyl)imidazole-4-carboxylate [cytoplasm] + ATP [cytoplasm] + 0.000110464 prot_KAI7844455.1 [0] => phosphate [cytoplasm] + H+ [cytoplasm] + ADP [cytoplasm] + 5'-phosphoribosyl-4-(N-succinocarboxamide)-5-aminoimidazole [cytoplasm]. phosphoribosylaminoimidazole-succinocarboxamide synthase;phosphoribosylamidoimidazole-succinocarboxamide synthetase (EC 6.3.2.6), encoded by KAI7837262.1.

oxalate degradation III
- Donor-H2 + Ribosomal-protein-S12-Asp89 + 2 S-adenosyl-L-methionine + Sulfurated-Sulfur-Acceptors => S-adenosyl-L-homocysteine + Acceptor + Ribosomal-protein-S12-3-methylthio-Asp89 + Unsulfurated-Sulfur-Acceptors + 2 H+ + 5'-deoxyadenosine + L-methionine in the cytoplasm. protein methylthiotransferase (EC 2.8.4.4), encoded by KAI7843090.1.

oxalate degradation II
- Donor-H2 + Ribosomal-protein-S12-Asp89 + 2 S-adenosyl-L-methionine + Sulfurated-Sulfur-Acceptors => S-adenosyl-L-homocysteine + Acceptor + Ribosomal-protein-S12-3-methylthio-Asp89 + Unsulfurated-Sulfur-Acceptors + 2 H+ + 5'-deoxyadenosine + L-methionine in the cytoplasm. protein methylthiotransferase (EC 2.8.4.4), encoded by KAI7843090.1.

cholesterol degradation to androstenedione II (cholesterol dehydrogenase)
- geranylgeranyl chlorophyll a + H+ + NADPH => dihydrogeranylgeranyl chlorophyll a + NADP+ in the chloroplast. geranylgeranyl-chlorophyll a reductase, encoded by KAI7845337.1.

cholesterol degradation to androstenedione I (cholesterol oxidase)
- geranylgeranyl chlorophyll a + H+ + NADPH => dihydrogeranylgeranyl chlorophyll a + NADP+ in the chloroplast. geranylgeranyl-chlorophyll a reductase, encoded by KAI7845337.1.

jasmonoyl-L-isoleucine inactivation
- CoA + oxalate + ATP => AMP + oxalyl-CoA + diphosphate in the cytoplasm. oxalate--CoA ligase (EC 6.2.1.8), encoded by KAI7840018.1.

putrescine biosynthesis III
- (S)-4-hydroxymandelonitrile [extracellular] => pmet_HYDROXYMANDELONITRILE-LYASE-RXN [0]. hydroxynitrile lyase (EC 4.1.2.11), encoded by KAI7835508.1 or KAI7840830.1 or KAI7841753.1.

superpathway of ornithine degradation
- (S)-4-hydroxymandelonitrile [extracellular] => pmet_HYDROXYMANDELONITRILE-LYASE-RXN [0]. hydroxynitrile lyase (EC 4.1.2.11), encoded by KAI7835508.1 or KAI7840830.1 or KAI7841753.1.

sulfolactate degradation III
- luteolin [cytoplasm] + S-adenosyl-L-methionine [cytoplasm] + 0.000950547 prot_KAI7835508.1 [0] => chrysoeriol [cytoplasm] + S-adenosyl-L-homocysteine [cytoplasm] + H+ [cytoplasm]. luteolin 3'-O-methyltransferase (EC 2.1.1.42), encoded by KAI7843197.1.

dhurrin degradation
- cyanate [mitochondrion] + hydrogencarbonate [mitochondrion] + H+ [mitochondrion] + 2.92836e-05 prot_KAI7835508.1 [0] => CO2 [mitochondrion] + carbamate [mitochondrion]. cyanase, encoded by KAI7836372.1.

tricin biosynthesis
- Oleoyl-lipid + 2 H+ + oxygen + 2 Reduced-ferredoxins => Linoleoyl-groups + 2 H2O + 2 Oxidized-ferredoxins in the endoplasmicReticulum. oleoyl-lipid 12-desaturase (EC 1.14.19.23), encoded by KAI7840751.1.

chrysoeriol biosynthesis
- Oleoyl-lipid + 2 H+ + oxygen + 2 Reduced-ferredoxins => Linoleoyl-groups + 2 H2O + 2 Oxidized-ferredoxins in the endoplasmicReticulum. oleoyl-lipid 12-desaturase (EC 1.14.19.23), encoded by KAI7840751.1.

cyanate degradation
- 6-O-trans-methoxy-mycolyl-trehalose 6-phosphate + H2O => trehalose-trans-methoxy-mono-mycolate + phosphate in the cytoplasm. 6-O-trans-methoxy-mycolyl-trehalose-6-phosphatase;6-O-trans-methoxy-mycolyl-trehalose-6-phosphate phosphohydrolase (EC 3.1.3.12), encoded by KAI7845968.1.
- chloroacetaldehyde [endoplasmicReticulum] => chloroacetaldehyde [cytoplasm]. tRXN_CHLOROACETALDEHYDE_en_cy, no gene assigned.

2'-deoxymugineic acid phytosiderophore biosynthesis
- (6E)-8-oxogeranial [endoplasmicReticulum] + H+ [endoplasmicReticulum] + NADH-P-OR-NOP [endoplasmicReticulum] + 3.59621e-05 prot_KAI7835508.1 [0] => (S)-8-oxocitronellyl enol [endoplasmicReticulum] + NAD-P-OR-NOP [endoplasmicReticulum]. iridoid synthase;(S)-8-oxocitronellyl enol synthase (EC 1.3.1.122), encoded by KAI7841239.1.

S-adenosyl-L-methionine biosynthesis
- (6E)-8-oxogeranial [endoplasmicReticulum] + H+ [endoplasmicReticulum] + NADH-P-OR-NOP [endoplasmicReticulum] + 3.59621e-05 prot_KAI7835508.1 [0] => (S)-8-oxocitronellyl enol [endoplasmicReticulum] + NAD-P-OR-NOP [endoplasmicReticulum]. iridoid synthase;(S)-8-oxocitronellyl enol synthase (EC 1.3.1.122), encoded by KAI7841239.1.

nepetalactone biosynthesis
- 4-nitrobenzaldehyde + NADPH + H+ => 4-nitrobenzyl alcohol + NADP+ in the cytoplasm. 4-nitrobenzaldehyde reductase (EC 1.1.1.91), encoded by KAI7839602.1 or KAI7840058.1 or KAI7842709.1.
- Palmitoleoyl-ACPs + H2O => Acyl-carrier protein + palmitoleate + H+ in the cytoplasm. palmitoleoyl-[acp] thioesterase (EC 3.1.2.14), encoded by KAI7839418.1.

heparin degradation
- (R)-2,3-dihydroxy-3-methylpentanoate [chloroplast] + 2.16801e-05 prot_KAI7836238.1 [0] => H2O [chloroplast] + (S)-3-methyl-2-oxopentanoate [chloroplast]. 2,3-dihydroxy-3-methylvalerate hydro-lyase;dihydroxy-acid dehydratase;(R)-2,3-dihydroxy-3-methylpentanoate dehydratase (EC 4.2.1.9), encoded by KAI7844047.1.

NAD phosphorylation and dephosphorylation
- NAD+ + ATP => NADP+ + H+ + ADP in the cytoplasm. NAD kinase;NAD(+) kinase (EC 2.7.1.23), encoded by KAI7846203.1 or KAI7837479.1 or KAI7837480.1 or KAI7842799.1.
- 2 H+ [mitochondrion] + riboflavin [mitochondrion] + NADPH [mitochondrion] + 3.59221e-05 prot_KAI7836238.1 [0] => reduced riboflavin [mitochondrion] + NADP+ [mitochondrion]. flavin reductase;riboflavin reductase (EC 1.5.1.30), encoded by KAI7835603.1.

farnesylcysteine salvage pathway
- beta-D-fructofuranose 1-phosphate => glycerone phosphate + D-glyceraldehyde in the cytoplasm. fructose-1-phosphate aldolase;fructose-bisphosphate aldolase;fructose bisphosphate aldolase (EC 4.1.2.13), encoded by KAI7838012.1 or KAI7840764.1 or KAI7844816.1 or KAI7840511.1 or KAI7838013.1.

NAD phosphorylation and transhydrogenation
- 2 H+ [mitochondrion] + riboflavin [mitochondrion] + NADPH [mitochondrion] + 3.59221e-05 prot_KAI7836238.1 [0] => reduced riboflavin [mitochondrion] + NADP+ [mitochondrion]. flavin reductase;riboflavin reductase (EC 1.5.1.30), encoded by KAI7835603.1.

NAD/NADP-NADH/NADPH cytosolic interconversion (yeast)
- 2 H+ [mitochondrion] + riboflavin [mitochondrion] + NADPH [mitochondrion] + 3.59221e-05 prot_KAI7836238.1 [0] => reduced riboflavin [mitochondrion] + NADP+ [mitochondrion]. flavin reductase;riboflavin reductase (EC 1.5.1.30), encoded by KAI7835603.1.
- sn-glycerol 3-phosphate [mitochondrion] => sn-glycerol 3-phosphate [chloroplast]. tRXN_GLYCEROL-3P_mi_ch, no gene assigned. Closed in the default model.

N-Glycan biosynthesis
- DOLICHOLP [endoplasmicReticulum] + UDP-N-acetyl-alpha-D-glucosamine [endoplasmicReticulum] + 7.24793e-05 prot_KAI7837050.1 [0] => CPD-190 [endoplasmicReticulum] + UMP [endoplasmicReticulum]. UDP-N-acetylglucosaminemdashdolichyl-phosphate N-acetylglucosaminephosphotransferase (EC 2.7.8.15), encoded by KAI7838404.1.

mannosylglucosylglycerate biosynthesis I
- 2-[(3'-methylsulfanyl)propyl]malate [cytoplasm] + 6.33118e-05 prot_KAI7846153.1 [0] => 3-[(3'-methylsulfanyl)propyl]malate [cytoplasm]. 2-(3'-methylthio)propylmalate isomerase (EC 4.2.1.170), encoded by KAI7845517.1.

queuosine biosynthesis II (queuine salvage)
- Guanine34-in-tRNAs + queuine => tRNAs-with-queuine + guanine in the cytoplasm. tRNA-guanosine34 queuine transglycosylase (EC 2.4.2.64), encoded by KAI7838261.1 or KAI7843895.1 or KAI7845903.1.
- hn + a dimer of adjacent 2'-deoxycytidines in DNA => two adjacent 2'-deoxycytidines in DNA in the endoplasmicReticulum. deoxyribodipyrimidine photolyase_endoplasmicReticulum (EC 4.1.99.3), encoded by KAI7839727.1 or KAI7843632.1.

furaneol and mesifurane biosynthesis
- UDP-alpha-D-glucose [cytoplasm] => pmet_UDP-GLUCOSE-46-DEHYDRATASE-RXN [0]. UDP-glucose 4,6-dehydratase (EC 4.2.1.76), encoded by KAI7838627.1 or KAI7845312.1.

tRNA-uridine 2-thiolation (thermophilic bacteria)
- oxygen [cytoplasm] + H2O [cytoplasm] + H+ [cytoplasm] + L-phenylalanine [cytoplasm] + 7.19448e-05 prot_KAI7845312.1 [0] => ammonium [cytoplasm] + CO2 [cytoplasm] + hydrogen peroxide [cytoplasm] + phenylacetaldehyde [cytoplasm]. PLP-dependent decarboxylase;phenylacetaldehyde synthase (EC 4.1.1.109), encoded by KAI7846406.1.

tRNA-uridine 2-thiolation (mammalian mitochondria)
- oxygen [cytoplasm] + H2O [cytoplasm] + H+ [cytoplasm] + L-phenylalanine [cytoplasm] + 7.19448e-05 prot_KAI7845312.1 [0] => ammonium [cytoplasm] + CO2 [cytoplasm] + hydrogen peroxide [cytoplasm] + phenylacetaldehyde [cytoplasm]. PLP-dependent decarboxylase;phenylacetaldehyde synthase (EC 4.1.1.109), encoded by KAI7846406.1.

L-alanine biosynthesis III
- oxygen [cytoplasm] + H2O [cytoplasm] + H+ [cytoplasm] + L-phenylalanine [cytoplasm] + 7.19448e-05 prot_KAI7845312.1 [0] => ammonium [cytoplasm] + CO2 [cytoplasm] + hydrogen peroxide [cytoplasm] + phenylacetaldehyde [cytoplasm]. PLP-dependent decarboxylase;phenylacetaldehyde synthase (EC 4.1.1.109), encoded by KAI7846406.1.

starch degradation I
- 3 S-adenosyl-L-methionine [chloroplast] + L-histidine [chloroplast] + 0.00124259 prot_KAI7845312.1 [0] => hercynine [chloroplast] + 3 S-adenosyl-L-homocysteine [chloroplast] + 3 H+ [chloroplast]. L-histidine Nalpha-methyltransferase (EC 2.1.1.44), encoded by KAI7838625.1.

ergothioneine biosynthesis II (fungi)
- Acceptor + all-trans-lycopene => all-trans-3,4-didehydrolycopene + Donor-H2 in the cytoplasm. all-trans lycopene desaturase, encoded by KAI7846472.1.

ergothioneine biosynthesis I (bacteria)
- Acceptor + all-trans-lycopene => all-trans-3,4-didehydrolycopene + Donor-H2 in the cytoplasm. all-trans lycopene desaturase, encoded by KAI7846472.1.
- 9'-cis-neurosporene + Donor-H2 + oxygen => Acceptor + 7',9'-cis-lycopene + 2 H2O in the cytoplasm. 9'-cis-neurosporene desaturase, encoded by KAI7838112.1 or KAI7838111.1.

neurosporaxanthin biosynthesis
- Protein-L-lysine + S-ubiquitinyl-E3-independent-E2-Cys => E3-independent-Ubiquitin-E2-L-cysteine + PROTEIN-N-UBIQUITYL-LYSINE + H+ in the cytoplasm. ubiquitin-conjugating enzyme E2 (E3-independent) (EC 2.3.2.24), encoded by KAI7837746.1 and KAI7840378.1 and KAI7841707.1.

plastoquinol-9 biosynthesis II
- (R)-4'-phosphopantothenate [cytoplasm] + L-cysteine [cytoplasm] + ATP [cytoplasm] + 4.58169e-05 prot_KAI7846072.1 [0] => AMP [cytoplasm] + diphosphate [cytoplasm] + (R)-4'-phosphopantothenoyl-L-cysteine [cytoplasm] + H+ [cytoplasm]. phosphopantothenate--cysteine ligase (ATP);phosphopantothenoylcysteine synthetase;phosphopantothenate-cysteine ligase (EC 6.3.2.51), encoded by KAI7845347.1.
- 5678-TETRAHYDROPTERIDINE + oxygen + L-tryptophan => 4a-Hydroxytetrahydroopteridines + 5-hydroxy-L-tryptophan in the mitochondrion. tryptophan 5-hydroxylase (EC 1.14.16.4), encoded by KAI7840231.1.

aspirin triggered resolvin E biosynthesis
- 4alpha-carboxy-stigmasta-7,24(241)-dien-3beta-ol + NAD+ => avenastenone + NADH + CO2 in the endoplasmicReticulum. 4alpha-carboxy-stigmasta-7,24(241)-dien-3beta-ol dehydrogenase/C4-decarboxylase;4alpha-carboxy-stigmasta-7,24(241)-dien-3beta-ol 3-dehydrogenase (EC 1.1.1.418), encoded by KAI7837736.1.

taurine biosynthesis II
- poriferst-7-enol + 2 FERROCYTOCHROME-B5 + 2 H+ + oxygen => porifersta-5,7-dienol + 2 FERRICYTOCHROME-B5 + 2 H2O in the endoplasmicReticulum. poriferst-7-enol C-5 desaturase (EC 1.14.19.20), encoded by KAI7844913.1.

pyrimidine deoxyribonucleosides degradation
- 2'-deoxycytidine [cytoplasm] + H2O [cytoplasm] + H+ [cytoplasm] + 2.18436e-05 prot_KAI7846072.1 [0] => ammonium [cytoplasm] + 2'-deoxyuridine [cytoplasm]. 2'-deoxycytidine deaminase (EC 3.5.4.5), encoded by KAI7841622.1.
- S-adenosyl-L-methionine + tRNA-Containing-N2-Methylguanine-26 => S-adenosyl-L-homocysteine + tRNA-Containing-N2-dimethylguanine-26 + H+ in the cytoplasm. tRNA (N2-methylguanine26-N2)-methyltransferase (EC 2.1.1.216), encoded by KAI7839006.1.

7-dehydroporiferasterol biosynthesis
- (2E, 4E)-undeca-2,4-dienoyl-CoA + H+ + NADPH => (3E)-undec-3-enoyl-CoA + NADP+ in the peroxisome. 2,4-dienoyl-CoA reductase (EC 1.3.1.124), encoded by KAI7845923.1.

L-lysine degradation I
- 2 2-oxoglutarate + 2 oxygen + Protein-N-omega-dimethyl-arginine => 2 CO2 + 2 formaldehyde + Protein-L-Arginines + 2 succinate in the cytoplasm. [protein]-Nomega,Nomega-dimethyl-L-arginine demethylase, encoded by KAI7836381.1 or KAI7836713.1 or KAI7841865.1.

10-trans-heptadecenoyl-CoA degradation (reductase-dependent, yeast)
- FORMYL-L-METHIONYL-PEPTIDE [chloroplast] + H2O [chloroplast] + 1.08269e-05 prot_KAI7836381.1 [0] => METHIONYL-PEPTIDE [chloroplast] + formate [chloroplast]. peptide deformylase (EC 3.5.1.88), encoded by KAI7842309.1.

glutathione biosynthesis
- 9'-cis-neurosporene + Donor-H2 + oxygen => Acceptor + 7',9'-cis-lycopene + 2 H2O in the cytoplasm. 9'-cis-neurosporene desaturase, encoded by KAI7838112.1 or KAI7838111.1.

N10-formyl-tetrahydrofolate biosynthesis
- dUMP + METHYLENE-THF-GLU-N => DIHYDROFOLATE-GLU-N + dTMP in the cytoplasm. thymidylate synthase;5,10-methylenetetrahydrofolate:dUMP C-methyltransferase;dTMP synthase (EC 2.1.1.45), encoded by KAI7835631.1 or KAI7835628.1.
- ATP + N5-Formyl-THF-Glu-N => ADP + phosphate + 5-10-METHENYL-THF-GLU-N in the mitochondrion. 5-formyltetrahydrofolate cycloligase;5-formyltetrahydrofolate cyclo-ligase;5,10-methenyltetrahydrofolate synthetase (EC 6.3.3.2), encoded by KAI7841249.1. Closed in the default model.

ammonia assimilation cycle I
- N-Acyl-1-lyso-PE + H2O => Fatty-Acids + Glycero-3-Phospho-N-Acylethanolamine + H+ in the mitochondrion. N-acyl-2-acyl-lysophosphatidylethanolamine sn-2 acylhydrolase (EC 3.1.1.4), encoded by KAI7842294.1.

L-glutamate biosynthesis IV
- N-Acyl-1-lyso-PE + H2O => Fatty-Acids + Glycero-3-Phospho-N-Acylethanolamine + H+ in the mitochondrion. N-acyl-2-acyl-lysophosphatidylethanolamine sn-2 acylhydrolase (EC 3.1.1.4), encoded by KAI7842294.1.

purine nucleotides degradation II (aerobic)
- adenosine [cytoplasm] + H2O [cytoplasm] + H+ [cytoplasm] + 5.45536e-05 prot_KAI7844226.1 [0] => ammonium [cytoplasm] + inosine [cytoplasm]. adenosine deaminase (EC 3.5.4.4), encoded by KAI7843495.1.

pentose phosphate pathway (oxidative branch) I
- 2-[(2'-methylsulfanyl)ethyl]malate [cytoplasm] + 3.38835e-05 prot_KAI7846301.1 [0] => 3-[(2'-methylsulfanyl)ethyl]malate [cytoplasm]. 2-(2'-methylthio)ethylmalate isomerase (EC 4.2.1.170), encoded by KAI7845517.1.
- 3-demethylubiquinol-10 + S-adenosyl-L-methionine => ubiquinol-10 + H+ + S-adenosyl-L-homocysteine in the mitochondrion. 3-demethylubiquinone-10 3-O-methyltransferase;3-demethylubiquinol-10 3-O-methyltransferase (EC 2.1.1.64), encoded by KAI7840350.1.

purine ribonucleosides degradation
- agmatine [cytoplasm] + H2O [cytoplasm] => pmet_AGMATINE-DEIMINASE-RXN [0]. agmatine deaminase;agmatine iminohydrolase;agmatine deiminase (EC 3.5.3.12), encoded by KAI7837378.1 or KAI7845118.1.

adenosine nucleotides degradation II
- agmatine [cytoplasm] + H2O [cytoplasm] => pmet_AGMATINE-DEIMINASE-RXN [0]. agmatine deaminase;agmatine iminohydrolase;agmatine deiminase (EC 3.5.3.12), encoded by KAI7837378.1 or KAI7845118.1.

adenine and adenosine salvage V
- agmatine [cytoplasm] + H2O [cytoplasm] => pmet_AGMATINE-DEIMINASE-RXN [0]. agmatine deaminase;agmatine iminohydrolase;agmatine deiminase (EC 3.5.3.12), encoded by KAI7837378.1 or KAI7845118.1.

putrescine biosynthesis II
- myricetin [cytoplasm] + S-adenosyl-L-methionine [cytoplasm] + 0.000922668 prot_KAI7846059.1 [0] => S-adenosyl-L-homocysteine [cytoplasm] + laricitrin [cytoplasm] + H+ [cytoplasm]. myricetin 3'-O-methyltransferase;myricetin O-methyltransferase (EC 2.1.1.267), encoded by KAI7843197.1.
- urea-1-carboxylate [cytoplasm] + H2O [cytoplasm] + 3 H+ [cytoplasm] => pmet_ALLOPHANATE-HYDROLASE-RXN [0]. ALLOPHANATE-HYDROLASE-RXN (EC 3.5.1.54), encoded by KAI7838879.1 and KAI7838881.1.

L-arginine degradation IV (arginine decarboxylase/agmatine deiminase pathway)
- myricetin [cytoplasm] + S-adenosyl-L-methionine [cytoplasm] + 0.000922668 prot_KAI7846059.1 [0] => S-adenosyl-L-homocysteine [cytoplasm] + laricitrin [cytoplasm] + H+ [cytoplasm]. myricetin 3'-O-methyltransferase;myricetin O-methyltransferase (EC 2.1.1.267), encoded by KAI7843197.1.
- urea-1-carboxylate [cytoplasm] + H2O [cytoplasm] + 3 H+ [cytoplasm] => pmet_ALLOPHANATE-HYDROLASE-RXN [0]. ALLOPHANATE-HYDROLASE-RXN (EC 3.5.1.54), encoded by KAI7838879.1 and KAI7838881.1.

L-methionine degradation II
- CPD-5168 + CPD-166 => DOLICHOLP + H+ + CPD-5169 in the endoplasmicReticulum. (mannosyl)9-(N-acetylglucosaminyl)2-diphosphodolichol glucosyltransferase (EC 2.4.1.267), encoded by KAI7845170.1.

L-phenylalanine biosynthesis III (cytosolic, plants)
- (3R)-3-hydroxy-arachidoyl-CoA => trans-arachido-2-enoyl-CoA + H2O in the endoplasmicReticulum. 3-hydroxy-arachidoyl-CoA dehydratase (EC 4.2.1.134), encoded by KAI7840075.1 or KAI7842983.1.

fatty acid beta-oxidation I
- ATP + CoA + CPD66-39 => Saturated-Fatty-Acyl-CoA + AMP + diphosphate in the peroxisome. Long-chain-fatty-acid--CoA ligase ACSBG2;fatty acid-CoA ligase;long-chain acyl-CoA synthetase;Long-chain-fatty-acid--CoA ligase 5;Long-chain-fatty-acid--CoA ligase ACSBG1;fatty acid:CoA ligase (AMP-forming);fatty acyl-CoA synthetase;Long-chain-fatty-acid--CoA ligase 3;Long-chain-fatty-acid--CoA ligase 6;Long-chain-fatty-acid--CoA ligase 4;short chain acyl-CoA synthetase;2,3,4-saturated fatty acyl-CoA ligase, encoded by KAI7845744.1.

2-nitrobenzoate degradation I
- chorismate => prephenate in the chloroplast. chorismate mutase, encoded by KAI7844968.1 or KAI7844967.1.

2-nitrobenzoate degradation II
- chorismate => prephenate in the chloroplast. chorismate mutase, encoded by KAI7844968.1 or KAI7844967.1.

L-tyrosine biosynthesis I
- CPD3DJ-82 + ATP => Plant-Ceramide-Phosphate + H+ + ADP in the cytoplasm. ceramide kinase (EC 2.7.1.138), encoded by KAI7843397.1.
- chorismate => prephenate in the cytoplasm. chorismate mutase_cytoplasm, encoded by KAI7839998.1.

bacilysin biosynthesis
- CPD3DJ-82 + ATP => Plant-Ceramide-Phosphate + H+ + ADP in the cytoplasm. ceramide kinase (EC 2.7.1.138), encoded by KAI7843397.1.
- chorismate => prephenate in the cytoplasm. chorismate mutase_cytoplasm, encoded by KAI7839998.1.

salinosporamide A biosynthesis
- CPD3DJ-82 + ATP => Plant-Ceramide-Phosphate + H+ + ADP in the cytoplasm. ceramide kinase (EC 2.7.1.138), encoded by KAI7843397.1.
- chorismate => prephenate in the cytoplasm. chorismate mutase_cytoplasm, encoded by KAI7839998.1.

glycosaminoglycan-protein linkage region biosynthesis
- 3-methylcrotonoyl-CoA-carboxylase-lysine + ATP + biotin => Biotin-EC6-4-1-4 + H+ + AMP + diphosphate in the mitochondrion. biotin--[3-methylcrotonyl-CoA carboxylase] synthetase (EC 6.3.4.11), encoded by KAI7839108.1.